Solute transport > carrier-mediated transport > CDF superfamily > CDF family > manganese cation transporter (Mn-CDF)
Setaria viridis, MapMan bin assignment (PLAZA 5.0)

Identifier: 24.2.9.2.2
Parent bin: Solute transport > carrier-mediated transport > CDF superfamily > CDF family

Genes assigned to this bin (5):
- LOC117839870 (metal tolerance protein 3)
- LOC117857432 (metal tolerance protein 7)
- LOC117857207 (metal tolerance protein 5)
- LOC117837746 (metal tolerance protein 4)
- LOC117849955 (metal tolerance protein 5)
